CDP-diacylglycerol biosynthesis in Brevundimonas viscosa

Class: Phospholipid metabolism. Proteins placed by automatic annotation (unreviewed entries).

Sub-pathway: CDP-diacylglycerol from sn-glycerol 3-phosphate
Step 3 of 3: phosphatidate cytidylyltransferase (EC 2.7.7.41). Genes: SAMN05192570_2274 (A0A1I6S8I4)
  a 1,2-diacyl-sn-glycero-3-phosphate + CTP + H(+) = a CDP-1,2-diacyl-sn-glycerol + diphosphate [RHEA:16229]
